# JAM3
Organism: Pan troglodytes

Receptors in cell-cell communication lists:
ITGAM: listed by ConnectomeDB2025; inferred from the human pair; PMID 12208882, 16093349
ITGB2: listed by ConnectomeDB2025; inferred from the human pair; PMID 12208882, 16093349
JAM2: listed by ConnectomeDB2025; inferred from the human pair; PMID 24357068
JAM3: listed by ConnectomeDB2025; inferred from the human pair; PMID 16118203